Organism: Streptomyces sparsogenes DSM 40356. Proteins placed by automatic annotation (unreviewed entries).

Member. Genes: SPAR_00560 (A0A1R1STC4)
  a CDP-1,2-diacyl-sn-glycerol + 1D-myo-inositol 3-phosphate = a 1,2-diacyl-sn-glycero-3-phospho-(1D-myo-inositol-3-phosphate) + CMP + H(+) [RHEA:60504]
  1,2-di-(9Z-octadecenoyl)-sn-glycero-3-cytidine-5'-diphosphate + 1D-myo-inositol 3-phosphate = 1,2-di-(9Z-octadecenoyl)-sn-glycero-3-phospho-(1D-myo-inositol-3-phosphate) + CMP + H(+) [RHEA:61216]

Pathway: phosphatidylinositol phosphate biosynthesis (phospholipid metabolism) in Streptomyces sparsogenes DSM 40356.
